A KEGG organism pathway
Organism: Argiope bruennichi (wasp spider) (Eukaryotes > Animals > other Arthropods > Chelicerates)
Projected from a reference pathway through KEGG orthologs, so not all of it need apply to this organism.

[Reaction sequence 1]
1. C22970 => C22971. C22970 + H2O <=> C22971 + Hexadecanoic acid (R13398, EC 3.-.-.-). Catalysed by GPI inositol-deacylase: 129987532.
2. C22971 => C22963. C22971 + H2O <=> C22963 + Ethanolamine phosphate (R13399, EC 3.1.-.-). Catalysed by ethanolamine phosphate phosphodiesterase: Mppe (129988899), 129963998.
3. C22963 => C22964. C22963 + H2O <=> C22964 + Unsaturated fatty acid (R13394, EC 3.1.1.-). Catalysed by post-GPI attachment to proteins factor 3: PGAP3 (129968489).
4. C22964 => C22965. C22964 + Stearoyl-CoA <=> C22965 + CoA (R13396, EC 2.3.1.-). Catalysed by post-GPI attachment to proteins factor 2: 129958929, 129969655, 129974883.

[Reaction sequence 2]
1. 1-Phosphatidyl-D-myo-inositol => (GlcNAc)1 (Ino-P)1. UDP-N-acetyl-D-glucosamine + 1-Phosphatidyl-D-myo-inositol <=> UDP + G00143 (R05916, EC 2.4.1.198). Catalysed by phosphatidylinositol N-acetylglucosaminyltransferase subunit A: PIG-A (129966819); phosphatidylinositol N-acetylglucosaminyltransferase subunit H: PIG-H (129981672); phosphatidylinositol N-acetylglucosaminyltransferase subunit C: PIG-C (129960644); phosphatidylinositol N-acetylglucosaminyltransferase subunit Q: PIG-Q (129962116); phosphatidylinositol N-acetylglucosaminyltransferase subunit P: PIG-P (129966282); dolichol phosphate-mannose biosynthesis regulatory protein: Dpm2 (129956921).
2. (GlcNAc)1 (Ino-P)1 => (GlcN)1 (Ino-P)1. G00143 + H2O <=> G00144 + Acetate (R05917, EC 3.5.1.89). Catalysed by N-acetylglucosaminylphosphatidylinositol deacetylase: PIG-L (129972296).
3. (GlcN)1 (Ino-P)1 => (GlcN)1 (Ino(acyl)-P)1. G00144 + Palmitoyl-CoA <=> G00145 + CoA (R05918, EC 2.3.-.-). Catalysed by glucosaminylphosphatidylinositol acyltransferase: 129984669.
4. (GlcN)1 (Ino(acyl)-P)1 => (GlcN)1 (Ino(acyl)-P)1 (Man)1. Dolichyl phosphate D-mannose + G00145 <=> Dolichyl phosphate + G00146 (R05919, EC 2.4.1.-). Catalysed by GPI mannosyltransferase 1 subunit M: PIG-M (129968777); GPI mannosyltransferase 1 subunit X: 129984061.
5. (GlcN)1 (Ino(acyl)-P)1 (Man)1 <=> (GlcN)1 (Ino(acyl)-P)1 (Man)2. G00146 + Dolichyl phosphate D-mannose <=> G13128 + Dolichyl phosphate (R12350, EC 2.4.1.-). Catalysed by GPI mannosyltransferase 2: PIG-V (129966143).
6. (GlcN)1 (Ino(acyl)-P)1 (Man)2 <=> (GlcN)1 (Ino(acyl)-P)1 (Man)2 (EtN)1 (P)1. G13128 + Phosphatidylethanolamine <=> G00148 + 1,2-Diacyl-sn-glycerol (R12351, EC 2.7.-.-). Catalysed by GPI ethanolamine phosphate transferase 1: 129963540.
7. (GlcN)1 (Ino(acyl)-P)1 (Man)2 (EtN)1 (P)1 => (GlcN)1 (Ino(acyl)-P)1 (Man)3 (EtN)1 (P)1. Dolichyl phosphate D-mannose + G00148 <=> Dolichyl phosphate + G00149 (R05922, EC 2.4.1.-). Catalysed by GPI mannosyltransferase 3: PIG-B (129959386).
8. (GlcN)1 (Ino(acyl)-P)1 (Man)3 (EtN)1 (P)1 => (GlcN)1 (Ino(acyl)-P)1 (Man)3 (EtN)2 (P)2. Phosphatidylethanolamine + G00149 <=> 1,2-Diacyl-sn-glycerol + G13044 (R08107, EC 2.7.-.-). Catalysed by GPI ethanolamine phosphate transferase 2/3 subunit F: PIG-F (129975935); GPI ethanolamine phosphate transferase 3 subunit O: PIG-O (129987521).
9. (GlcN)1 (Ino(acyl)-P)1 (Man)3 (EtN)2 (P)2 => (GlcN)1 (Ino(acyl)-P)1 (Man)3 (EtN)3 (P)3. Phosphatidylethanolamine + G13044 <=> 1,2-Diacyl-sn-glycerol + G13152 (R12702, EC 2.7.-.-). Catalysed by GPI ethanolamine phosphate transferase 2/3 subunit F: PIG-F; ethanolamine phosphate transferase 2 subunit G: 129987742.

[Further reactions]
  Dolichyl phosphate D-mannose + (GlcN)1 (Ino(acyl)-P)1 (Man)3 (EtN)1 (P)1 => (GlcN)1 (Ino(acyl)-P)1 (Man)4 (EtN)1 (P)1. Dolichyl phosphate D-mannose + G00149 <=> Dolichyl phosphate + G00140 (R07129, EC 2.4.1.-). Catalysed by GPI mannosyltransferase 4: PIG-Z (129957682).
  (GlcN)1 (Ino(acyl)-P)1 (Man)4 (EtN)1 (P)1 + Phosphatidylethanolamine => (GlcN)1 (Ino(acyl)-P)1 (Man)4 (EtN)2 (P)2. Phosphatidylethanolamine + G00140 <=> 1,2-Diacyl-sn-glycerol + G00141 (R05923, EC 2.7.-.-). Catalysed by GPI ethanolamine phosphate transferase 2/3 subunit F: PIG-F; GPI ethanolamine phosphate transferase 3 subunit O: PIG-O.
  (GlcN)1 (Ino(acyl)-P)1 (Man)4 (EtN)2 (P)2 + Phosphatidylethanolamine => (GlcN)1 (Ino(acyl)-P)1 (Man)4 (EtN)3 (P)3. Phosphatidylethanolamine + G00141 <=> 1,2-Diacyl-sn-glycerol + G00151 (R05924, EC 2.7.-.-). Catalysed by GPI ethanolamine phosphate transferase 2/3 subunit F: PIG-F; ethanolamine phosphate transferase 2 subunit G: 129987742.
  C22972 => Hexadecanoic acid + C22966. C22972 + H2O <=> C22966 + Hexadecanoic acid (R12687, EC 3.-.-.-). Catalysed by GPI inositol-deacylase: 129987532.

[Other genes on the map]
  129962119: glycosylphosphatidylinositol anchor attachment 1 protein-like [K05289]
  129976570: glycosylphosphatidylinositol anchor attachment 1 protein-like [K05289]
  129981798: GPI-anchor transamidase-like [K05290]
  PIG-S (129990572): GPI transamidase component PIG-S-like [K05291]
  PIG-T (129963571): GPI transamidase component PIG-T-like [K05292]
  PIG-U (129971069): phosphatidylinositol glycan anchor biosynthesis class U protein-like [K05293]

Name of this pathway: Glycosylphosphatidylinositol (GPI)-anchor biosynthesis - Argiope bruennichi (wasp spider)
KEGG pathway abru00563
Class: Metabolism > Glycan biosynthesis and metabolism

[Modules complete in this genome]
  GPI-anchor remodeling (M00983)
